FER1L6
Organism: Homo sapiens
Evidence: text mining, prediction, high-throughput screens or automatic expansion of pathway diagrams; not curated as such by hand
Identifier: Q2WGJ9
Protein name: Fer-1-like protein 6

Text-mined or predicted regulation:
Transcription factors without a cited paper, each regulates transcription of FER1L6: CEBPA, CTCF, E2F1, EGR1, FOS, FOXA1, GATA2, GATA3, MITF, STAT1, TAL1, TFAP2C, TP53, VDR, ZNF263 [PAZAR, DoRothEA confidence D]; HNF4A [ARACNe-GTEx, PAZAR, DoRothEA confidence D]

Intercellular roles and location: intracellular, intracellular intercellular related, transmembrane, transmembrane predicted